A KEGG organism pathway
Organism: Pleurodeles waltl (Iberian ribbed newt) (Eukaryotes > Animals > Amphibians > Caudata)
Derived from the reference map by orthology, which does not show that the pathway is active here.

Reactions:
* 1D-myo-Inositol 3-phosphate => myo-Inositol. 1D-myo-Inositol 3-phosphate + H2O <=> myo-Inositol + Orthophosphate (R01187, EC 3.1.3.25). Catalysed by myo-inositol-1(or 4)-monophosphatase: IMPA1 (138282625).
* myo-Inositol + CDP-diacylglycerol => 1-Phosphatidyl-D-myo-inositol. CDP-diacylglycerol + myo-Inositol <=> CMP + 1-Phosphatidyl-D-myo-inositol (R01802, EC 2.7.8.11). Catalysed by CDP-diacylglycerol--inositol 3-phosphatidyltransferase: CDIPT (138304220).
* 1-Phosphatidyl-D-myo-inositol => 1,2-Diacyl-sn-glycerol + Inositol 1-phosphate. 1-Phosphatidyl-D-myo-inositol + H2O <=> Inositol 1-phosphate + 1,2-Diacyl-sn-glycerol (R03332, EC 3.1.4.11). Catalysed by phosphatidylinositol phospholipase C, gamma-1: 138282889, PLCG1 (138304075); phosphatidylinositol phospholipase C, delta: PLCD1 (138261739), PLCD4 (138286776), PLCD3 (138299574); phosphatidylinositol phospholipase C, beta: PLCB3 (138259923), PLCB2 (138260267), PLCB4 (138295690), PLCB1 (138295692); phosphatidylinositol phospholipase C, gamma-2: PLCG2 (138267586); phosphatidylinositol phospholipase C, epsilon: PLCE1 (138300452); phosphatidylinositol phospholipase C, zeta: PLCZ1 (138287156).
* Inositol 1-phosphate => myo-Inositol. Inositol 1-phosphate + H2O <=> myo-Inositol + Orthophosphate (R01185, EC 3.1.3.25). Catalysed by myo-inositol-1(or 4)-monophosphatase: IMPA1.
* 1,2-Diacyl-sn-glycerol => Phosphatidate. ATP + 1,2-Diacyl-sn-glycerol <=> ADP + Phosphatidate (R02240, EC 2.7.1.107). Catalysed by diacylglycerol kinase (ATP): DGKE (138245935), DGKH (138250497), DGKB (138262071), DGKK (138262114), DGKD (138265753), DGKZ (138283703), DGKI (138287504), DGKA (138292173), DGKQ (138297070).
* Phosphatidate => CDP-diacylglycerol. CTP + Phosphatidate <=> Diphosphate + CDP-diacylglycerol (R01799, EC 2.7.7.41). Catalysed by phosphatidate cytidylyltransferase: CDS2 (138265957), CDS1 (138296823).
* 1-Phosphatidyl-D-myo-inositol => 1-Phosphatidyl-1D-myo-inositol 4-phosphate. ATP + 1-Phosphatidyl-D-myo-inositol <=> ADP + 1-Phosphatidyl-1D-myo-inositol 4-phosphate (R03361, EC 2.7.1.67). Catalysed by phosphatidylinositol 4-kinase A: PI4KA (138266442); phosphatidylinositol 4-kinase type 2: PI4K2B (138248276), PI4K2A (138300355); phosphatidylinositol 4-kinase B: PI4KB (138268575).
* 1-Phosphatidyl-1D-myo-inositol 4-phosphate => 1-Phosphatidyl-D-myo-inositol 4,5-bisphosphate. ATP + 1-Phosphatidyl-1D-myo-inositol 4-phosphate <=> ADP + 1-Phosphatidyl-D-myo-inositol 4,5-bisphosphate (R03469, EC 2.7.1.68). Catalysed by 1-phosphatidylinositol-4-phosphate 5-kinase: PIP5K1C (138268104), PIP5K1A (138268582), PIP5K1B (138287811).
* 1-Phosphatidyl-D-myo-inositol 4,5-bisphosphate => D-myo-Inositol 1,4,5-trisphosphate + 1,2-Diacyl-sn-glycerol. 1-Phosphatidyl-D-myo-inositol 4,5-bisphosphate + H2O <=> D-myo-Inositol 1,4,5-trisphosphate + 1,2-Diacyl-sn-glycerol (R03435, EC 3.1.4.11). Catalysed by phosphatidylinositol phospholipase C, gamma-1: 138282889, PLCG1; phosphatidylinositol phospholipase C, delta: PLCD1, PLCD4, PLCD3; phosphatidylinositol phospholipase C, beta: PLCB3, PLCB2, PLCB4, PLCB1; phosphatidylinositol phospholipase C, gamma-2: PLCG2; phosphatidylinositol phospholipase C, epsilon: PLCE1; phosphatidylinositol phospholipase C, zeta: PLCZ1.
* D-myo-Inositol 1,4,5-trisphosphate => 1D-myo-Inositol 1,4-bisphosphate. D-myo-Inositol 1,4,5-trisphosphate + H2O <=> 1D-myo-Inositol 1,4-bisphosphate + Orthophosphate (R03394, EC 3.1.3.56). Catalysed by inositol polyphosphate 5-phosphatase INPP5A: 138265903, INPP5A (138300416).
* 1D-myo-Inositol 1,4-bisphosphate => myo-Inositol 4-phosphate. 1D-myo-Inositol 1,3,4-trisphosphate + H2O <=> D-myo-Inositol 3,4-bisphosphate + Orthophosphate (R03427, EC 3.1.3.57). Catalysed by inositol polyphosphate 1-phosphatase: INPP1 (138285657).
* myo-Inositol 4-phosphate => myo-Inositol. myo-Inositol 4-phosphate + H2O <=> myo-Inositol + Orthophosphate (R01186, EC 3.1.3.25). Catalysed by myo-inositol-1(or 4)-monophosphatase: IMPA1.
* D-myo-Inositol 1,4,5-trisphosphate => 1D-myo-Inositol 1,3,4,5-tetrakisphosphate. ATP + D-myo-Inositol 1,4,5-trisphosphate <=> ADP + 1D-myo-Inositol 1,3,4,5-tetrakisphosphate (R03433, EC 2.7.1.127). Catalysed by 1D-myo-inositol-triphosphate 3-kinase: ITPKC (138260025), ITPKA (138260367), ITPKB (138295466).
* 1D-myo-Inositol 1,3,4,5-tetrakisphosphate => 1D-myo-Inositol 1,3,4-trisphosphate. 1D-myo-Inositol 1,3,4,5-tetrakisphosphate + H2O <=> 1D-myo-Inositol 1,3,4-trisphosphate + Orthophosphate (R03430, EC 3.1.3.56). Catalysed by inositol polyphosphate 5-phosphatase INPP5A: 138265903, INPP5A.
* 1D-myo-Inositol 1,3,4-trisphosphate => D-myo-Inositol 3,4-bisphosphate. 1D-myo-Inositol 1,4-bisphosphate + H2O <=> myo-Inositol 4-phosphate + Orthophosphate (R03393, EC 3.1.3.57). Catalysed by inositol polyphosphate 1-phosphatase: INPP1.
* 1D-myo-Inositol 1,3,4-trisphosphate => 1D-myo-Inositol 1,3,4,6-tetrakisphosphate. ATP + 1D-myo-Inositol 1,3,4-trisphosphate <=> ADP + 1D-myo-Inositol 1,3,4,6-tetrakisphosphate (R03429, EC 2.7.1.159). Catalysed by inositol-1,3,4-trisphosphate 5/6-kinase / inositol-tetrakisphosphate 1-kinase: 138259284, ITPK1 (138260081).
* 1D-myo-Inositol 1,3,4,6-tetrakisphosphate => 1D-myo-Inositol 1,3,4,5,6-pentakisphosphate. ATP + 1D-myo-Inositol 1,3,4,6-tetrakisphosphate <=> ADP + 1D-myo-Inositol 1,3,4,5,6-pentakisphosphate (R03478, EC 2.7.1.140). Catalysed by inositol-polyphosphate multikinase: IPMK (138300987).
* 1D-myo-Inositol 1,3,4,5,6-pentakisphosphate => Phytic acid. Phytic acid + ADP <=> 1D-myo-Inositol 1,3,4,5,6-pentakisphosphate + ATP (R05202, EC 2.7.1.158). Catalysed by inositol-pentakisphosphate 2-kinase: IPPK (138259154).
* Phytic acid => 1-Diphosinositol pentakisphosphate. ATP + Phytic acid <=> ADP + 1-Diphosinositol pentakisphosphate (R05799, EC 2.7.4.24). Catalysed by inositol-hexakisphosphate/diphosphoinositol-pentakisphosphate 1-kinase: PPIP5K1 (138284141), PPIP5K2 (138285795).
* 1-Diphosinositol pentakisphosphate => 1D-myo-Inositol 1,5-bis(diphosphate) 2,3,4,6-tetrakisphosphate. ATP + 1-Diphosinositol pentakisphosphate <=> ADP + 1D-myo-Inositol 1,5-bis(diphosphate) 2,3,4,6-tetrakisphosphate (R10548, EC 2.7.4.21). Catalysed by inositol-hexakisphosphate 5-kinase: IP6K2 (138258900), IP6K1 (138259263), IP6K3 (138300028).
* Phytic acid => 5-PP-InsP5. ATP + Phytic acid <=> ADP + 5-PP-InsP5 (R09087, EC 2.7.4.21). Catalysed by inositol-hexakisphosphate 5-kinase: IP6K2, IP6K1, IP6K3.
* 5-PP-InsP5 => 1D-myo-Inositol 1,5-bis(diphosphate) 2,3,4,6-tetrakisphosphate. ATP + 5-PP-InsP5 <=> ADP + 1D-myo-Inositol 1,5-bis(diphosphate) 2,3,4,6-tetrakisphosphate (R08964, EC 2.7.4.24). Catalysed by inositol-hexakisphosphate/diphosphoinositol-pentakisphosphate 1-kinase: PPIP5K1, PPIP5K2.
* 1D-myo-Inositol 1,3,4-trisphosphate => D-myo-Inositol 1,3-bisphosphate. 1D-myo-Inositol 1,3,4-trisphosphate + H2O <=> D-myo-Inositol 1,3-bisphosphate + Orthophosphate (R10950, EC 3.1.3.66). Catalysed by inositol polyphosphate-4-phosphatase: INPP4A (138250019), INPP4B (138302353).
* D-myo-Inositol 1,3-bisphosphate => Inositol 1-phosphate. D-myo-Inositol 1,3-bisphosphate + H2O <=> Inositol 1-phosphate + Orthophosphate (R03330, EC 3.1.3.64). Catalysed by myotubularin: MTM1 (138262789).
* 1D-myo-Inositol 1,3,4,5-tetrakisphosphate => 1D-myo-Inositol 1,3,4,5,6-pentakisphosphate. ATP + 1D-myo-Inositol 1,3,4,5-tetrakisphosphate <=> ADP + 1D-myo-Inositol 1,3,4,5,6-pentakisphosphate (R10953, EC 2.7.1.151). Catalysed by inositol-polyphosphate multikinase: IPMK.
* D-myo-Inositol 1,4,5-trisphosphate => 1D-myo-Inositol 1,4,5,6-tetrakisphosphate. ATP + D-myo-Inositol 1,4,5-trisphosphate <=> ADP + 1D-myo-Inositol 1,4,5,6-tetrakisphosphate (R05800, EC 2.7.1.151). Catalysed by inositol-polyphosphate multikinase: IPMK.
* 1D-myo-Inositol 1,4,5,6-tetrakisphosphate => 1D-myo-Inositol 1,3,4,5,6-pentakisphosphate. ATP + 1D-myo-Inositol 1,4,5,6-tetrakisphosphate <=> ADP + 1D-myo-Inositol 1,3,4,5,6-pentakisphosphate (R05801, EC 2.7.1.151). Catalysed by inositol-polyphosphate multikinase: IPMK.
* 1-Phosphatidyl-D-myo-inositol 4,5-bisphosphate => 1-Phosphatidyl-1D-myo-inositol 4-phosphate. 1-Phosphatidyl-D-myo-inositol 4,5-bisphosphate + H2O <=> 1-Phosphatidyl-1D-myo-inositol 4-phosphate + Orthophosphate (R04404, EC 3.1.3.36). Catalysed by inositol polyphosphate 5-phosphatase INPP5B/F: OCRL (138265351), INPP5B (138284808); inositol polyphosphate 5-phosphatase INPP5E: INPP5E (138301295); synaptojanin: SYNJ1 (138249865), SYNJ2 (138295934).
* 1-Phosphatidyl-1D-myo-inositol 4-phosphate => 1-Phosphatidyl-1D-myo-inositol 3,4-bisphosphate. ATP + 1-Phosphatidyl-1D-myo-inositol 4-phosphate <=> ADP + 1-Phosphatidyl-1D-myo-inositol 3,4-bisphosphate (R05795, EC 2.7.1.154). Catalysed by phosphatidylinositol-4-phosphate 3-kinase: PIK3C2A (138284666), PIK3C2G (138287746), PIK3C2B (138299858); phosphoinositide-3-kinase regulatory subunit alpha/beta/delta: PIK3R2 (138267461), PIK3R1 (138284354), PIK3R3 (138293523).
* 1-Phosphatidyl-1D-myo-inositol 3,4-bisphosphate => 1-Phosphatidyl-1D-myo-inositol 3-phosphate. D-myo-Inositol 3,4-bisphosphate + H2O <=> 1D-myo-Inositol 3-phosphate + Orthophosphate (R04372, EC 3.1.3.66). Catalysed by inositol polyphosphate-4-phosphatase: INPP4A, INPP4B.
* 1-Phosphatidyl-1D-myo-inositol 3-phosphate => 1-Phosphatidyl-D-myo-inositol. 1-Phosphatidyl-1D-myo-inositol 3-phosphate + H2O <=> 1-Phosphatidyl-D-myo-inositol + Orthophosphate (R03363, EC 3.1.3.64, 3.1.3.67). Catalysed by myotubularin: MTM1; phosphatidylinositol-3,4,5-trisphosphate 3-phosphatase and dual-specificity protein phosphatase PTEN: PTEN (138300480).
* 1-Phosphatidyl-D-myo-inositol => 1-Phosphatidyl-1D-myo-inositol 3-phosphate. ATP + 1-Phosphatidyl-D-myo-inositol <=> ADP + 1-Phosphatidyl-1D-myo-inositol 3-phosphate (R03362, EC 2.7.1.137, 2.7.1.154). Catalysed by phosphatidylinositol 3-kinase: PIK3C3 (138269283); phosphatidylinositol-4-phosphate 3-kinase: PIK3C2A, PIK3C2G, PIK3C2B; phosphoinositide-3-kinase regulatory subunit alpha/beta/delta: PIK3R2, PIK3R1, PIK3R3.
* 1-Phosphatidyl-1D-myo-inositol 3-phosphate => 1-Phosphatidyl-1D-myo-inositol 3,5-bisphosphate. ATP + 1-Phosphatidyl-1D-myo-inositol 3-phosphate <=> ADP + 1-Phosphatidyl-1D-myo-inositol 3,5-bisphosphate (R05802, EC 2.7.1.150). Catalysed by 1-phosphatidylinositol-3-phosphate 5-kinase: PIKFYVE (138285677).
* 1-Phosphatidyl-1D-myo-inositol 3,5-bisphosphate => 1-Phosphatidyl-1D-myo-inositol 5-phosphate. 1-Phosphatidyl-1D-myo-inositol 3,5-bisphosphate + H2O <=> 1-Phosphatidyl-1D-myo-inositol 5-phosphate + Orthophosphate (R10928, EC 3.1.3.95). Catalysed by myotubularin: MTM1; myotubularin-related protein 1/2: MTMR2 (138248648), MTMR1 (138262753); myotubularin-related protein 3/4: MTMR3 (138266156), MTMR4 (138286507); myotubularin-related protein 6/7/8: MTMR7 (138246186), MTMR6 (138248564), MTMR8 (138261521); myotubularin-related protein 14: MTMR14 (138258850).
* 1-Phosphatidyl-1D-myo-inositol 5-phosphate => 1-Phosphatidyl-D-myo-inositol 4,5-bisphosphate. ATP + 1-Phosphatidyl-1D-myo-inositol 5-phosphate <=> ADP + 1-Phosphatidyl-D-myo-inositol 4,5-bisphosphate (R05803, EC 2.7.1.149). Catalysed by 1-phosphatidylinositol-5-phosphate 4-kinase: PIP4K2C (138292298), PIP4K2B (138299308).
* 1-Phosphatidyl-D-myo-inositol 4,5-bisphosphate => Phosphatidylinositol-3,4,5-trisphosphate. ATP + 1-Phosphatidyl-D-myo-inositol 4,5-bisphosphate <=> ADP + Phosphatidylinositol-3,4,5-trisphosphate (R04545, EC 2.7.1.153). Catalysed by phosphatidylinositol-4,5-bisphosphate 3-kinase catalytic subunit alpha/beta/delta: PIK3CA (138265391), PIK3CB (138265774), 138266898, PIK3CD (138301083); phosphoinositide-3-kinase regulatory subunit alpha/beta/delta: PIK3R2, PIK3R1, PIK3R3.
* Phosphatidylinositol-3,4,5-trisphosphate => 1-Phosphatidyl-D-myo-inositol 4,5-bisphosphate. Phosphatidylinositol-3,4,5-trisphosphate + H2O <=> 1-Phosphatidyl-D-myo-inositol 4,5-bisphosphate + Orthophosphate (R04513, EC 3.1.3.67). Catalysed by phosphatidylinositol-3,4,5-trisphosphate 3-phosphatase and dual-specificity protein phosphatase PTEN: PTEN.
* 1-Phosphatidyl-D-myo-inositol 4,5-bisphosphate => 1-Phosphatidyl-1D-myo-inositol 5-phosphate. 1-Phosphatidyl-D-myo-inositol 4,5-bisphosphate + H2O <=> 1-Phosphatidyl-1D-myo-inositol 5-phosphate + Orthophosphate (R08981, EC 3.1.3.78). Catalysed by phosphatidylinositol-4,5-bisphosphate 4-phosphatase: PIP4P2 (138282656), PIP4P1 (138300132).
* Phosphatidylinositol-3,4,5-trisphosphate => 1-Phosphatidyl-1D-myo-inositol 3,4-bisphosphate. Phosphatidylinositol-3,4,5-trisphosphate + H2O <=> 1-Phosphatidyl-1D-myo-inositol 3,4-bisphosphate + Orthophosphate (R09827, EC 3.1.3.36, 3.1.3.86). Catalysed by inositol polyphosphate 5-phosphatase INPP5B/F: OCRL, INPP5B; phosphatidylinositol-3,4,5-trisphosphate 5-phosphatase 1: INPP5D (138265759); phosphatidylinositol-3,4,5-trisphosphate 5-phosphatase 2: INPPL1 (138249727), 138261141; inositol polyphosphate 5-phosphatase INPP5E: INPP5E; synaptojanin: SYNJ1, SYNJ2.
* 1-Phosphatidyl-1D-myo-inositol 3,4-bisphosphate => 1-Phosphatidyl-1D-myo-inositol 4-phosphate. 1-Phosphatidyl-1D-myo-inositol 3,4-bisphosphate + H2O <=> 1-Phosphatidyl-1D-myo-inositol 4-phosphate + Orthophosphate (R06875, EC 3.1.3.64). Catalysed by myotubularin: MTM1.
* 1-Phosphatidyl-1D-myo-inositol 4-phosphate => 1,2-Diacyl-sn-glycerol + 1D-myo-Inositol 1,4-bisphosphate. 1-Phosphatidyl-1D-myo-inositol 4-phosphate + H2O <=> 1D-myo-Inositol 1,4-bisphosphate + 1,2-Diacyl-sn-glycerol (R10952, EC 3.1.4.11). Catalysed by phosphatidylinositol phospholipase C, gamma-1: 138282889, PLCG1; phosphatidylinositol phospholipase C, delta: PLCD1, PLCD4, PLCD3; phosphatidylinositol phospholipase C, beta: PLCB3, PLCB2, PLCB4, PLCB1; phosphatidylinositol phospholipase C, gamma-2: PLCG2; phosphatidylinositol phospholipase C, epsilon: PLCE1; phosphatidylinositol phospholipase C, zeta: PLCZ1.
* 1-Phosphatidyl-1D-myo-inositol 4-phosphate => 1-Phosphatidyl-D-myo-inositol. 1-Phosphatidyl-1D-myo-inositol 4-phosphate + H2O <=> 1-Phosphatidyl-D-myo-inositol + Orthophosphate (R11680, EC 3.1.3.-). Catalysed by phosphatidylinositol 4-phosphatase: SACM1L (138267361); phosphatidylinositol 4-phosphatase: INPP5F (138300204).
* 1-Phosphatidyl-D-myo-inositol => 1-Phosphatidyl-1D-myo-inositol 5-phosphate. ATP + 1-Phosphatidyl-D-myo-inositol <=> ADP + 1-Phosphatidyl-1D-myo-inositol 5-phosphate (R10951, EC 2.7.1.150). Catalysed by 1-phosphatidylinositol-3-phosphate 5-kinase: PIKFYVE.

Other genes on the map:
* 138259431: calmodulin-1-like [K02183]
* CALM1 (138260061): (RefSeq) calmodulin-1 [K02183]
* 138260810: calmodulin-1-like [K02183]
* CALML4 (138284273): (RefSeq) calmodulin-like protein 4 isoform X1 [K02183]
* CALM2 (138295628): (RefSeq) calmodulin-2 isoform X1 [K02183]
* 138296079: calmodulin-1-like [K02183]
* PRKCA (138245885): classical protein kinase C alpha type [K02677; EC 2.7.11.13]
* ITPR1 (138258987): inositol 1,4,5-triphosphate receptor type 1 [K04958]
* ITPR2 (138287783): inositol 1,4,5-triphosphate receptor type 2 [K04959]
* ITPR3 (138300031): inositol 1,4,5-triphosphate receptor type 3 [K04960]
* BPNT2 (138282525): Golgi-resident PAP phosphatase [K15759; EC 3.1.3.7]
* PRKCB (138261074): classical protein kinase C beta type [K19662; EC 2.7.11.13]
* PRKCG (138246251): classical protein kinase C gamma type [K19663; EC 2.7.11.13]

The pathway described above: Phosphatidylinositol signaling system - Pleurodeles waltl (Iberian ribbed newt)
KEGG pathway pwl04070
Class: Environmental Information Processing > Signal transduction
